S-adenosyl-L-methionine biosynthesis in Ramlibacter montanisoli

Class: Amino-acid biosynthesis. Proteins placed by automatic annotation (unreviewed entries).

Sub-pathway: S-adenosyl-L-methionine from L-methionine
Step 1 of 1: methionine adenosyltransferase (EC 2.5.1.6). Genes: metK (HK415_15250, A0A849KHZ1)
  L-methionine + ATP + H2O = S-adenosyl-L-methionine + phosphate + diphosphate [RHEA:21080]
